Entner-Doudoroff pathway in Marilutibacter aestuarii

Class: Carbohydrate metabolism. Proteins placed by automatic annotation (unreviewed entries).

Member: phosphogluconate dehydratase (EC 4.2.1.12). Genes: edd (FKV25_01135, A0A508AMY4)
  6-phospho-D-gluconate = 2-dehydro-3-deoxy-6-phospho-D-gluconate + H2O [RHEA:17277]
